Organism: Burkholderia puraquae. Proteins placed by automatic annotation (unreviewed entries).

Sub-pathway: 2-oxobutanoate from L-threonine
Step 1 of 1: threonine ammonia-lyase (EC 4.3.1.19). Genes: ilvA (B7G54_30365, A0A1X1P940)
  L-threonine = 2-oxobutanoate + NH4(+) [RHEA:22108]

Sub-pathway: L-isoleucine from 2-oxobutanoate
Step 1 of 4: acetolactate synthase (EC 2.2.1.6). Genes: B7G54_28275 (A0A1X1PA52), B7G54_28270 (A0A1X1PA56)
  2 pyruvate + H(+) = (2S)-2-acetolactate + CO2 [RHEA:25249]
Step 2 of 4: ketol-acid reductoisomerase (NADP(+)) (EC 1.1.1.86); ketol-acid reductoisomerase [NAD(P)(+)] (EC 1.1.1.383). Genes: ilvC (B7G54_28280, A0A1X1PA88)
  (2R)-2,3-dihydroxy-3-methylbutanoate + NADP(+) = (2S)-2-acetolactate + NADPH + H(+) [RHEA:22068]
  (2R,3R)-2,3-dihydroxy-3-methylpentanoate + NADP(+) = (S)-2-ethyl-2-hydroxy-3-oxobutanoate + NADPH + H(+) [RHEA:13493]
Step 3 of 4: dihydroxy-acid dehydratase (EC 4.2.1.9). Genes: ilvD (B7G54_22825, A0A1X1PD97), ilvD (B7G54_03965, A0A1X1PPZ5)
  (2R)-2,3-dihydroxy-3-methylbutanoate = 3-methyl-2-oxobutanoate + H2O [RHEA:24809]
  (2R,3R)-2,3-dihydroxy-3-methylpentanoate = (S)-3-methyl-2-oxopentanoate + H2O [RHEA:27694]
Step 4 of 4: branched-chain-amino-acid transaminase (EC 2.6.1.42). Genes: ilvE (B7G54_36250, A0A1X1P5R9)
  L-isoleucine + 2-oxoglutarate = (S)-3-methyl-2-oxopentanoate + L-glutamate [RHEA:24801]
  L-valine + 2-oxoglutarate = 3-methyl-2-oxobutanoate + L-glutamate [RHEA:24813]
  L-leucine + 2-oxoglutarate = 4-methyl-2-oxopentanoate + L-glutamate [RHEA:18321]

Pathway: L-isoleucine biosynthesis (amino-acid biosynthesis) in Burkholderia puraquae.
